# Carbon fixation in photosynthetic organisms - Methylomusa anaerophila
KEGG pathway mana00710
Organism: Methylomusa anaerophila (Prokaryotes > Bacteria > other Bacillota > Methylomusa)
The steps and any description are KEGG's general ones. This genome's genes are matched to them by orthology.
Class: Metabolism > Energy metabolism

Reductive pentose phosphate cycle (Calvin cycle) (module M00165, partly present)
1) CO2 + D-Ribulose 1,5-bisphosphate => 3-Phospho-D-glycerate. Reaction R00024. No gene is listed for this step.
2) 3-Phospho-D-glycerate => 3-Phospho-D-glyceroyl phosphate. ATP + 3-Phospho-D-glycerate <=> ADP + 3-Phospho-D-glyceroyl phosphate (R01512, EC 2.7.2.3). Catalysed by phosphoglycerate kinase: pgk (MAMMFC1_02452).
3) 3-Phospho-D-glyceroyl phosphate => D-Glyceraldehyde 3-phosphate. D-Glyceraldehyde 3-phosphate + Orthophosphate + NAD+ <=> 3-Phospho-D-glyceroyl phosphate + NADH + H+ (R01061, EC 1.2.1.12). Catalysed by glyceraldehyde 3-phosphate dehydrogenase (phosphorylating): gap (MAMMFC1_02451).
4) D-Glyceraldehyde 3-phosphate <=> Glycerone phosphate (R01015, EC 5.3.1.1). Catalysed by triosephosphate isomerase (TIM): tpiA (MAMMFC1_02453).
5) D-Glyceraldehyde 3-phosphate + Glycerone phosphate => D-Fructose 1,6-bisphosphate. D-Fructose 1,6-bisphosphate <=> Glycerone phosphate + D-Glyceraldehyde 3-phosphate (R01068, EC 4.1.2.13). Catalysed by fructose-bisphosphate aldolase, class II: fba_1 (MAMMFC1_02723), fba_2 (MAMMFC1_03320), fbaA (MAMMFC1_03543).
6) D-Fructose 1,6-bisphosphate => D-Fructose 6-phosphate. D-Fructose 1,6-bisphosphate + H2O <=> D-Fructose 6-phosphate + Orthophosphate (R00762, EC 3.1.3.11). Catalysed by fructose-1,6-bisphosphatase II: glpX (MAMMFC1_01896).
7) D-Fructose 6-phosphate + D-Glyceraldehyde 3-phosphate <=> D-Erythrose 4-phosphate + D-Xylulose 5-phosphate (R01067, EC 2.2.1.1). Catalysed by transketolase: tktA (MAMMFC1_02417), dxs_1 (MAMMFC1_02418).
8) D-Erythrose 4-phosphate + Glycerone phosphate => Sedoheptulose 1,7-bisphosphate. Sedoheptulose 1,7-bisphosphate <=> Glycerone phosphate + D-Erythrose 4-phosphate (R01829, EC 4.1.2.13). Catalysed by fructose-bisphosphate aldolase, class II: fba_1, fba_2, fbaA.
9) From the product of step 7: D-Erythrose 4-phosphate + D-Fructose 6-phosphate => Sedoheptulose 7-phosphate + D-Glyceraldehyde 3-phosphate. Sedoheptulose 7-phosphate + D-Glyceraldehyde 3-phosphate <=> D-Erythrose 4-phosphate + D-Fructose 6-phosphate (R08575, EC 2.2.1.2). Catalysed by transaldolase: tal (MAMMFC1_01895).
10) From the product of step 8: Sedoheptulose 1,7-bisphosphate => Sedoheptulose 7-phosphate. Reaction R01845. No gene is listed for this step.
11) Sedoheptulose 7-phosphate + D-Glyceraldehyde 3-phosphate <=> D-Ribose 5-phosphate + D-Xylulose 5-phosphate (R01641, EC 2.2.1.1). Catalysed by transketolase: tktA, dxs_1.
12) D-Ribose 5-phosphate <=> D-Ribulose 5-phosphate (R01056, EC 5.3.1.6). Catalysed by ribose 5-phosphate isomerase B: rpiB (MAMMFC1_02185).
13) From the product of step 11: D-Xylulose 5-phosphate => D-Ribulose 5-phosphate. D-Ribulose 5-phosphate <=> D-Xylulose 5-phosphate (R01529, EC 5.1.3.1). Catalysed by ribulose-phosphate 3-epimerase: rpe (MAMMFC1_03749).
14) D-Ribulose 5-phosphate => D-Ribulose 1,5-bisphosphate. Reaction R01523. No gene is listed for this step.

Further reactions
  Pyruvate => Phosphoenolpyruvate. ATP + Pyruvate + Orthophosphate <=> AMP + Phosphoenolpyruvate + Diphosphate (R00206, EC 2.7.9.1). Catalysed by pyruvate, orthophosphate dikinase: ppdK (MAMMFC1_03001).
  Oxaloacetate => Phosphoenolpyruvate. ATP + Oxaloacetate <=> ADP + Phosphoenolpyruvate + CO2 (R00341, EC 4.1.1.49). Catalysed by phosphoenolpyruvate carboxykinase (ATP): pckA (MAMMFC1_03302).
